Organism: Pseudomonas mucidolens. Proteins placed by automatic annotation (unreviewed entries).

Other members. Genes: SAMN05216202_5094 (A0A1H2NZ80)

Pathway: carnitine biosynthesis (amine and polyamine biosynthesis) in Pseudomonas mucidolens.
